Folate biosynthesis - Staphylococcus carnosus subsp. carnosus
KEGG pathway sca00790
Organism: Staphylococcus carnosus subsp. carnosus (Prokaryotes > Bacteria > Bacilli > Staphylococcus)
Derived from the reference map by orthology, which does not show that the pathway is active here.
Class: Metabolism > Metabolism of cofactors and vitamins

[PreQ1 biosynthesis, GTP => 7-Aminomethyl-7-deazaguanine (module M00988, complete in this genome)]
(1) GTP => Formamidopyrimidine nucleoside triphosphate. GTP + H2O <=> Formamidopyrimidine nucleoside triphosphate (R00428, EC 3.5.4.16). Catalysed by GTP cyclohydrolase IB: SCA_0230.
(2) Formamidopyrimidine nucleoside triphosphate => 2,5-Diaminopyrimidine nucleoside triphosphate. Formamidopyrimidine nucleoside triphosphate + H2O <=> 2,5-Diaminopyrimidine nucleoside triphosphate + Formate (R05046, EC 3.5.4.16). Catalysed by GTP cyclohydrolase IB: SCA_0230.
(3) 2,5-Diaminopyrimidine nucleoside triphosphate <=> 2,5-Diamino-6-(5'-triphosphoryl-3',4'-trihydroxy-2'-oxopentyl)-amino-4-oxopyrimidine (R05048, EC 3.5.4.16). Catalysed by GTP cyclohydrolase IB: SCA_0230.
(4) 2,5-Diamino-6-(5'-triphosphoryl-3',4'-trihydroxy-2'-oxopentyl)-amino-4-oxopyrimidine => 7,8-Dihydroneopterin 3'-triphosphate. 7,8-Dihydroneopterin 3'-triphosphate + H2O <=> 2,5-Diamino-6-(5'-triphosphoryl-3',4'-trihydroxy-2'-oxopentyl)-amino-4-oxopyrimidine (R04639, EC 3.5.4.16). Catalysed by GTP cyclohydrolase IB: SCA_0230.
(5) 7,8-Dihydroneopterin 3'-triphosphate => 6-Carboxy-5,6,7,8-tetrahydropterin. 7,8-Dihydroneopterin 3'-triphosphate + H2O <=> 6-Carboxy-5,6,7,8-tetrahydropterin + Acetaldehyde + Triphosphate (R09959, EC 4.1.2.50). Catalysed by 6-pyruvoyltetrahydropterin/6-carboxytetrahydropterin synthase: SCA_0359.
(6) 6-Carboxy-5,6,7,8-tetrahydropterin => 7-Carboxy-7-carbaguanine. 6-Carboxy-5,6,7,8-tetrahydropterin <=> 7-Carboxy-7-carbaguanine + Ammonia (R10002, EC 4.3.99.3). Catalysed by 7-carboxy-7-deazaguanine synthase: SCA_0358.
(7) 7-Carboxy-7-carbaguanine => 7-Cyano-7-carbaguanine. 2 ATP + Ammonia + 7-Carboxy-7-carbaguanine <=> 2 AMP + 2 Diphosphate + 7-Cyano-7-carbaguanine (R09978, EC 6.3.4.20). Catalysed by 7-cyano-7-deazaguanine synthase: SCA_0360.
(8) 7-Cyano-7-carbaguanine => 7-Aminomethyl-7-carbaguanine. 7-Aminomethyl-7-carbaguanine + 2 NADP+ <=> 7-Cyano-7-carbaguanine + 2 NADPH + 2 H+ (R07605, EC 1.7.1.13). Catalysed by 7-cyano-7-deazaguanine reductase: SCA_0376.

[Molybdenum cofactor biosynthesis, GTP => molybdenum cofactor (module M00880, complete in this genome)]
(1) GTP => (8S)-3',8-Cyclo-7,8-dihydroguanosine 5'-triphosphate. GTP + S-Adenosyl-L-methionine + Reduced acceptor <=> (8S)-3',8-Cyclo-7,8-dihydroguanosine 5'-triphosphate + 5'-Deoxyadenosine + L-Methionine + Acceptor (R09394, EC 4.1.99.22). Catalysed by GTP 3',8-cyclase: moaA (SCA_1756).
(2) (8S)-3',8-Cyclo-7,8-dihydroguanosine 5'-triphosphate => Precursor Z. (8S)-3',8-Cyclo-7,8-dihydroguanosine 5'-triphosphate + H2O <=> Precursor Z + Diphosphate (R11372, EC 4.6.1.17). Catalysed by cyclic pyranopterin monophosphate synthase: moaC (SCA_1763).
(3) Precursor Z => Molybdopterin. Precursor Z + 2 Thiocarboxy-[sulfur-carrier protein] <=> Molybdopterin + 2 Sulfur-carrier protein (R09395, EC 2.8.1.12). Catalysed by molybdopterin synthase catalytic subunit: moaE (SCA_1759).
(4) Molybdopterin => Adenylated molybdopterin. ATP + Molybdopterin <=> Diphosphate + Adenylated molybdopterin (R09726, EC 2.7.7.75). Catalysed by molybdopterin adenylyltransferase: moaB (SCA_1764).
(5) Adenylated molybdopterin => Molybdoenzyme molybdenum cofactor. Adenylated molybdopterin + Molybdate <=> Molybdoenzyme molybdenum cofactor + AMP + H2O (R09735, EC 2.10.1.1). Catalysed by molybdopterin molybdotransferase: moeA (SCA_1761).

[Tetrahydrofolate biosynthesis, GTP => THF (module M00126, partly present)]
(1) GTP => Formamidopyrimidine nucleoside triphosphate. Reaction R00428 (SCA_0230), as in step 1 of module M00988.
(2) Formamidopyrimidine nucleoside triphosphate => 2,5-Diaminopyrimidine nucleoside triphosphate. Reaction R05046 (SCA_0230), as in step 2 of module M00988.
(3) 2,5-Diaminopyrimidine nucleoside triphosphate => 2,5-Diamino-6-(5'-triphosphoryl-3',4'-trihydroxy-2'-oxopentyl)-amino-4-oxopyrimidine. Reaction R05048 (SCA_0230), as in step 3 of module M00988.
(4) 2,5-Diamino-6-(5'-triphosphoryl-3',4'-trihydroxy-2'-oxopentyl)-amino-4-oxopyrimidine => 7,8-Dihydroneopterin 3'-triphosphate. Reaction R04639 (SCA_0230), as in step 4 of module M00988.
(5) 7,8-Dihydroneopterin 3'-triphosphate => Dihydroneopterin phosphate. Reaction R04638. No gene is listed for this step.
(6) Dihydroneopterin phosphate => 7,8-Dihydroneopterin. Reaction R04621. No gene is listed for this step.
(7) 7,8-Dihydroneopterin => 6-(Hydroxymethyl)-7,8-dihydropterin. 7,8-Dihydroneopterin <=> Glycolaldehyde + 6-(Hydroxymethyl)-7,8-dihydropterin (R03504, EC 4.1.2.25). Catalysed by 7,8-dihydroneopterin aldolase/epimerase/oxygenase: folB (SCA_0166).
(8) 6-(Hydroxymethyl)-7,8-dihydropterin => 6-Hydroxymethyl-7,8-dihydropterin diphosphate. ATP + 6-(Hydroxymethyl)-7,8-dihydropterin <=> AMP + 6-Hydroxymethyl-7,8-dihydropterin diphosphate (R03503, EC 2.7.6.3). Catalysed by 2-amino-4-hydroxy-6-hydroxymethyldihydropteridine diphosphokinase: folK (SCA_0167).
(9) From the product of step 7: 6-(Hydroxymethyl)-7,8-dihydropterin => Dihydropteroate. 6-(Hydroxymethyl)-7,8-dihydropterin + 4-Aminobenzoate <=> Dihydropteroate + H2O (R03066, EC 2.5.1.15). Catalysed by dihydropteroate synthase: folP (SCA_0165).
(10) From the product of step 8: 6-Hydroxymethyl-7,8-dihydropterin diphosphate => Dihydropteroate. 6-Hydroxymethyl-7,8-dihydropterin diphosphate + 4-Aminobenzoate <=> Diphosphate + Dihydropteroate (R03067, EC 2.5.1.15). Catalysed by dihydropteroate synthase: folP.
(11) Dihydropteroate => Dihydrofolate. ATP + Dihydropteroate + L-Glutamate <=> ADP + Orthophosphate + Dihydrofolate (R02237, EC 6.3.2.12, 6.3.2.17). Catalysed by dihydrofolate synthase / folylpolyglutamate synthase: folC' (SCA_1268), folC'' (SCA_1267).
(12) Dihydrofolate <=> Tetrahydrofolate. Tetrahydrofolate + NAD+ <=> Dihydrofolate + NADH + H+ (R00936, EC 1.5.1.3). Catalysed by dihydrofolate reductase: dfrA (SCA_1070). Alternatively: Tetrahydrofolate + NADP+ <=> Dihydrofolate + NADPH + H+ (R00939, EC 1.5.1.3). Catalysed by dihydrofolate reductase: dfrA.

[Further reactions]
GTP => 2,5-Diamino-6-(5-phospho-D-ribosylamino)pyrimidin-4(3H)-one. GTP + 4 H2O <=> Formate + 2,5-Diamino-6-(5-phospho-D-ribosylamino)pyrimidin-4(3H)-one + 2 Orthophosphate (R00425, EC 3.5.4.25). Catalysed by 3,4-dihydroxy 2-butanone 4-phosphate synthase / GTP cyclohydrolase II: ribA (SCA_1373).
7,8-Dihydroneopterin 3'-triphosphate => 6-Pyruvoyltetrahydropterin. 7,8-Dihydroneopterin 3'-triphosphate <=> 6-Pyruvoyltetrahydropterin + Triphosphate (R04286, EC 4.2.3.12). Catalysed by 6-pyruvoyltetrahydropterin/6-carboxytetrahydropterin synthase: SCA_0359.
7,8-Dihydroneopterin => 7,8-Dihydroxanthopterin. 7,8-Dihydroneopterin + Oxygen <=> 7,8-Dihydroxanthopterin + Formate + Glycolaldehyde (R11037, EC 1.13.11.81). Catalysed by 7,8-dihydroneopterin aldolase/epimerase/oxygenase: folB.
7,8-Dihydroneopterin <=> 7,8-Dihydromonapterin (R11073, EC 5.1.99.8). Catalysed by 7,8-dihydroneopterin aldolase/epimerase/oxygenase: folB.
Dihydrofolate <=> Folate. Dihydrofolate + NAD+ <=> Folate + NADH + H+ (R02235, EC 1.5.1.3). Catalysed by dihydrofolate reductase: dfrA.
Folate => Tetrahydrofolate. Tetrahydrofolate + 2 NAD+ <=> Folate + 2 NADH + 2 H+ (R00937, EC 1.5.1.3). Catalysed by dihydrofolate reductase: dfrA.
Tetrahydrofolate <=> THF-L-glutamate. ATP + Tetrahydrofolate + L-Glutamate <=> ADP + Orthophosphate + THF-L-glutamate (R00942, EC 6.3.2.17). Catalysed by dihydrofolate synthase / folylpolyglutamate synthase: folC', folC''.
Folate => Tetrahydrofolate. Tetrahydrofolate + 2 NADP+ <=> Folate + 2 NADPH + 2 H+ (R00940, EC 1.5.1.3). Catalysed by dihydrofolate reductase: dfrA.
Dihydrofolate <=> Folate. Dihydrofolate + NADP+ <=> Folate + NADPH + H+ (R02236, EC 1.5.1.3). Catalysed by dihydrofolate reductase: dfrA.
7,8-Dihydrobiopterin => Tetrahydrobiopterin. Tetrahydrobiopterin + NADP+ <=> 7,8-Dihydrobiopterin + NADPH + H+ (R11765, EC 1.5.1.3). Catalysed by dihydrofolate reductase: dfrA.
Molybdoenzyme molybdenum cofactor => Guanylyl molybdenum cofactor. Molybdoenzyme molybdenum cofactor + GTP <=> Guanylyl molybdenum cofactor + Diphosphate (R11581, EC 2.7.7.77). Catalysed by molybdenum cofactor guanylyltransferase: mobA (SCA_1757).
Chorismate => 4-Amino-4-deoxychorismate. Chorismate + L-Glutamine <=> 4-Amino-4-deoxychorismate + L-Glutamate (R01716, EC 2.6.1.85). Catalysed by para-aminobenzoate synthetase component II: SCA_0361; para-aminobenzoate synthetase component I: SCA_0362.
4-Amino-4-deoxychorismate => 4-Aminobenzoate. 4-Amino-4-deoxychorismate <=> 4-Aminobenzoate + Pyruvate (R05553, EC 4.1.3.38). Catalysed by 4-amino-4-deoxychorismate lyase: SCA_0363.
THF-polyglutamate <=> THF-polyglutamate. ATP + THF-polyglutamate(n) + L-Glutamate <=> ADP + Orthophosphate + THF-polyglutamate(n+1) (R04241, EC 6.3.2.17). Catalysed by dihydrofolate synthase / folylpolyglutamate synthase: folC', folC''.

[Modules complete in this genome]
Molybdenum cofactor biosynthesis, GTP => molybdenum cofactor (M00880)
PreQ1 biosynthesis, GTP => 7-Aminomethyl-7-deazaguanine (M00988)
